UMP biosynthesis via salvage pathway in Haloferax volcanii DS2

Class: Pyrimidine metabolism. Proteins placed by automatic annotation (unreviewed entries).

Sub-pathway: UMP from uracil
Step 1 of 1: uracil phosphoribosyltransferase (EC 2.4.2.9). Genes: upp (HVO_2981, D4GY62)
  UMP + diphosphate = 5-phospho-alpha-D-ribose 1-diphosphate + uracil [RHEA:13017]

Sub-pathway: UMP from uridine
Step 1 of 1: uridine/cytidine kinase (EC 2.7.1.48). Genes: udk (HVO_2797, D4GX19)
  cytidine + ATP = CMP + ADP + H(+) [RHEA:24674]
  uridine + ATP = UMP + ADP + H(+) [RHEA:16825]
